MapMan bin: Carbohydrate metabolism > starch metabolism > biosynthesis > starch synthase activities > starch synthase (SSIII)
Species: Medicago truncatula
Database: MapMan bin assignment (PLAZA 5.0)
Identifier: 3.2.2.4.3
Parent bin: Carbohydrate metabolism > starch metabolism > biosynthesis > starch synthase activities

Genes assigned to this bin (1):
- Medtr2g023320
